Organism: Capsicum annuum
Source: MapMan bin assignment (PLAZA 5.0)

Genes assigned to this bin (2):
- CAN.G1333.1
- CAN.G1554.1

MapMan bin: Carbohydrate metabolism > sucrose metabolism > biosynthesis > sucrose-phosphate synthase
Identifier: 3.1.2.7
Parent bin: Carbohydrate metabolism > sucrose metabolism > biosynthesis
